A KEGG organism pathway
Organism: Enterobacter kobei ENHKU01 (Prokaryotes > Bacteria > Enterobacteria > Enterobacter)
The steps and any description are KEGG's general ones. This genome's genes are matched to them by orthology.
Only part of this genome's gene assignments is listed here.

[Interactions and regulation (reference wiring, genes placed by orthology)]
- ECENHK_16040 [ptsI] activates ECENHK_16035 [ptsH] by phosphorylation.
- ECENHK_16035 [ptsH] activates the complex of ECENHK_16045 [crr] + ECENHK_08610 [ptsG], ECENHK_06455 [nagE], the complex of ECENHK_09710 [malX]/ECENHK_16480 [malX]/ECENHK_17785 [malX] + ECENHK_16045 [crr], ECENHK_11300 [scrA]/ECENHK_16640 [scrA], the complex of ECENHK_17525 [ascF] + ECENHK_16045 [crr], the complex of ECENHK_02505 [treB] + ECENHK_16045 [crr], ECENHK_16045 [crr], the complex of ECENHK_00475 [celB] group (ECENHK_00475 [celB], ECENHK_03255 [celB], ECENHK_07090 [celB], ECENHK_09065 [celB]) + ECENHK_00480 [celA]/ECENHK_01180 [celA]/ECENHK_09060 [celA] + ECENHK_00465 [celC]/ECENHK_01175 [celC]/ECENHK_09070 [celC], ECENHK_00880 [mtlA], ECENHK_06640 [mngA], the complex of ECENHK_13470 [manZ] + ECENHK_13465 [manY] + ECENHK_13460 [manX], the complex of srlE + ECENHK_17460 [srlB] + srlA, the complex of ECENHK_19435 [gatB] + gatC/ECENHK_02720 [gatC] + ECENHK_19430 [gatA], the complex of ulaA + ECENHK_02165 [ulaC]/ECENHK_15550 [ulaC] + ECENHK_02160 [ulaB]/ECENHK_15545 [ulaB] and ECENHK_05515 [ptsG] by phosphorylation.
- The complex of ECENHK_16045 [crr] + ECENHK_08610 [ptsG] is linked to D-Glucose 6-phosphate (relation type not given).
- The complex of ECENHK_13470 [manZ] + ECENHK_13465 [manY] + ECENHK_13460 [manX] is linked to D-Mannose 6-phosphate (relation type not given).
- ECENHK_05515 [ptsG] is linked to D-Glucose 6-phosphate (relation type not given).
- ECENHK_06455 [nagE] is linked to N-Acetyl-D-glucosamine 6-phosphate (relation type not given).
- The complex of ECENHK_09710 [malX]/ECENHK_16480 [malX]/ECENHK_17785 [malX] + ECENHK_16045 [crr] is linked to Maltose 6'-phosphate/D-Glucose 6-phosphate (relation type not given).
- ECENHK_11300 [scrA]/ECENHK_16640 [scrA] is linked to Sucrose 6-phosphate (relation type not given).
- The complex of ECENHK_17525 [ascF] + ECENHK_16045 [crr] is linked to Arbutin 6-phosphate/Salicin 6-phosphate/6-Phospho-beta-D-glucosyl-(1,4)-D-glucose (relation type not given).
- ECENHK_16045 [crr] is linked to N-Acetylmuramic acid 6-phosphate (relation type not given).
- The complex of ECENHK_02505 [treB] + ECENHK_16045 [crr] is linked to alpha,alpha'-Trehalose 6-phosphate (relation type not given).
- The complex of ECENHK_19435 [gatB] + gatC/ECENHK_02720 [gatC] + ECENHK_19430 [gatA] is linked to Galactitol 1-phosphate (relation type not given).
- The complex of srlE + ECENHK_17460 [srlB] + srlA is linked to Sorbitol 6-phosphate (relation type not given).
- ECENHK_06640 [mngA] is linked to 2-O-(6-Phospho-alpha-mannosyl)-D-glycerate (relation type not given).
- ECENHK_00880 [mtlA] is linked to D-Mannitol 1-phosphate (relation type not given).
- The complex of ulaA + ECENHK_02165 [ulaC]/ECENHK_15550 [ulaC] + ECENHK_02160 [ulaB]/ECENHK_15545 [ulaB] is linked to L-Ascorbate 6-phosphate (relation type not given).
- The complex of ECENHK_00475 [celB] group + ECENHK_00480 [celA]/ECENHK_01180 [celA]/ECENHK_09060 [celA] + ECENHK_00465 [celC]/ECENHK_01175 [celC]/ECENHK_09070 [celC] is linked to N,N'-Diacetylchitobiose 6'-phosphate/6-Phospho-beta-D-glucosyl-(1,4)-D-glucose (relation type not given).
- ECENHK_16040 [ptsI] activates ECENHK_15105 [fruB]/ECENHK_16035 [ptsH] by phosphorylation.
- ECENHK_15105 [fruB]/ECENHK_16035 [ptsH] activates ECENHK_02485 [fruA]/ECENHK_15095 [fruA] by phosphorylation.
- D-Glucose is linked to the complex of ECENHK_16045 [crr] + ECENHK_08610 [ptsG] (relation type not given).
- D-Mannose is linked to the complex of ECENHK_13470 [manZ] + ECENHK_13465 [manY] + ECENHK_13460 [manX] (relation type not given).
- fruK is linked to beta-D-Fructose 1,6-bisphosphate (relation type not given).
- N-Acetyl-D-glucosamine is linked to ECENHK_06455 [nagE] (relation type not given).
- Maltose/D-Glucose is linked to the complex of ECENHK_09710 [malX]/ECENHK_16480 [malX]/ECENHK_17785 [malX] + ECENHK_16045 [crr] (relation type not given).
- D-Glucose/D-Glucoside is linked to ECENHK_05515 [ptsG] (relation type not given).
- ECENHK_17995 [ptsP] activates ECENHK_19750 [ptsO] by phosphorylation.
- ECENHK_19750 [ptsO] activates ECENHK_19740 [ptsN] by phosphorylation.
- Sucrose is linked to ECENHK_11300 [scrA]/ECENHK_16640 [scrA] (relation type not given).
- Arbutin/Salicin/Cellobiose is linked to the complex of ECENHK_17525 [ascF] + ECENHK_16045 [crr] (relation type not given).
- Nitrogen is linked to ECENHK_19740 [ptsN] (relation type not given).
- alpha,alpha-Trehalose is linked to the complex of ECENHK_02505 [treB] + ECENHK_16045 [crr] (relation type not given).
- N-Acetylmuramate is linked to ECENHK_16045 [crr] (relation type not given).
- D-Sorbitol is linked to the complex of srlE + ECENHK_17460 [srlB] + srlA (relation type not given).
- Galactitol is linked to the complex of ECENHK_19435 [gatB] + gatC/ECENHK_02720 [gatC] + ECENHK_19430 [gatA] (relation type not given).
- Mannitol is linked to ECENHK_00880 [mtlA] (relation type not given).
- 2-O-(alpha-D-Mannosyl)-D-glycerate is linked to ECENHK_06640 [mngA] (relation type not given).
- Ascorbate is linked to the complex of ulaA + ECENHK_02165 [ulaC]/ECENHK_15550 [ulaC] + ECENHK_02160 [ulaB]/ECENHK_15545 [ulaB] (relation type not given).
- Cellobiose/Chitobiose is linked to the complex of ECENHK_00475 [celB] group + ECENHK_00480 [celA]/ECENHK_01180 [celA]/ECENHK_09060 [celA] + ECENHK_00465 [celC]/ECENHK_01175 [celC]/ECENHK_09070 [celC] (relation type not given).

[Genes]
- fruK (ECENHK_15100): 1-phosphofructokinase [K00882; EC 2.7.1.56]
- ECENHK_00330: PTS system alpha-glucoside-specific transporter subunit IICB [K02750; EC 2.7.1.208, 2.7.1.-]
- ECENHK_17525: PTS system cellobiose/arbutin/salicin-specific transporter subunits IIBC [K02753; EC 2.7.1.-]
- ECENHK_00465: PTS system lactose/cellobiose-specific transporter subunit IIA [K02759; EC 2.7.1.196, 2.7.1.205]
- ECENHK_01175: PTS system lactose/cellobiose-specific transporter subunit IIA [K02759; EC 2.7.1.196, 2.7.1.205]
- ECENHK_09070: PTS system N,N'-diacetylchitobiose-specific transporter subunit IIA [K02759; EC 2.7.1.196, 2.7.1.205]
- ECENHK_00480: cellobiose-specific phosphotransferase enzyme IIB component [K02760; EC 2.7.1.196, 2.7.1.205]
- ECENHK_01180: cellobiose-specific phosphotransferase enzyme IIB component [K02760; EC 2.7.1.196, 2.7.1.205]
- ECENHK_09060: PTS system lactose/cellobiose family transporter subunit IIB [K02760; EC 2.7.1.196, 2.7.1.205]
- ECENHK_00475: PTS system lactose/cellobiose family transporter subunit IIC [K02761]
- ECENHK_03255: lichenan permease IIC component [K02761]
- ECENHK_07090: phosphotransferase system system, cellobiose-specific IIC component [K02761]
- ECENHK_09065: PTS system cellobiose-specific transporter subunit IIC [K02761]
- ECENHK_02485: PTS system fructose-specific EIIBBC component [K02770; EC 2.7.1.202]
- ECENHK_15095: PTS system fructose subfamily transporter subunit, IIC [K02770; EC 2.7.1.202]
- ECENHK_19430: PTS system galactitol-specific transporter subunit IIA [K02773; EC 2.7.1.200]
- ECENHK_19435: PTS system galactitol-specific transporter subunit IIB [K02774; EC 2.7.1.200]
- ECENHK_02720: putative PTS system IIC component [K02775]
- gatC (ECENHK_19440): PTS system galactitol-specific transporter subunit IIC [K02775]
- ECENHK_16045: PTS system glucose-specific transporter subunit IIA [K02777; EC 2.7.1.-]
- ECENHK_08610: PTS glucose-specific subunit IIBC [K02779; EC 2.7.1.199]
- ECENHK_17460: PTS system glucitol/sorbitol-specific transporter subunit IIA [K02781; EC 2.7.1.198]
- srlE (ECENHK_17455): PTS system glucitol/sorbitol-specific transporter subunit IIB [K02782; EC 2.7.1.198]
- srlA (ECENHK_17450): PTS system glucitol/sorbitol-specific transporter subunit IIC [K02783]
- ECENHK_16035: phosphocarrier protein ptsH [K02784]
- ECENHK_09710: bifunctional PTS system maltose and glucose-specific transporter subunits IICB [K02791; EC 2.7.1.199, 2.7.1.208]
- ECENHK_16480: PTS system glucose-specific transporter subunit IICBA [K02791; EC 2.7.1.199, 2.7.1.208]
- ECENHK_17785: PTS system glucose-specific transporter subunits IICB [K02791; EC 2.7.1.199, 2.7.1.208]
- ECENHK_13460: PTS system mannose-specific transporter subunits IIAB [K02794; EC 2.7.1.191]
- ECENHK_13465: PTS system mannose-specific transporter subunit IIC [K02795]
- ECENHK_13470: PTS system mannose-specific transporter subunit IID [K02796]
- ECENHK_00880: PTS system mannitol-specific transporter subunit IICBA [K02800; EC 2.7.1.197]
- ECENHK_06455: PTS system N-acetyl glucosamine specific transporter subunits IIABC [K02804; EC 2.7.1.193]
- ECENHK_19740: PTS system nitrogen regulatory protein IIA(Ntr) [K02806; EC 2.7.1.-]
- ECENHK_11300: PTS system sucrose-specific transporter subuits IIBC [K02810; EC 2.7.1.211]
- ECENHK_16640: putative PTS system EIIBC component ybbF [K02810; EC 2.7.1.211]
- ECENHK_02505: PTS system trehalose(maltose)-specific transporter subunits IIBC [K02819; EC 2.7.1.201]
- ECENHK_02165: PTS system L-ascorbate-specific transporter subunit IIA [K02821; EC 2.7.1.194]
- ECENHK_15550: ascorbate-specific PTS system enzyme IIA [K02821; EC 2.7.1.194]
- ECENHK_02160: PTS system L-ascorbate-specific transporter subunit IIB [K02822; EC 2.7.1.194]
- ECENHK_15545: ascorbate-specific PTS system enzyme IIB [K02822; EC 2.7.1.194]
- ulaA (ECENHK_02155): PTS system ascorbate-specific transporter subunit IIC [K03475]
- ulaA (ECENHK_15540): PTS system ascorbate-specific transporter subunit IIC [K03475]
- ECENHK_16040: phosphoenolpyruvate-protein phosphotransferase [K08483; EC 2.7.3.9]
- ECENHK_17995: phosphoenolpyruvate-protein phosphotransferase [K08484; EC 2.7.3.9]
- ECENHK_19750: phosphocarrier protein NPr [K08485]
- ECENHK_15105: bifunctional PTS system fructose-specific transporter subunit IIA/HPr protein [K11183; EC 2.7.1.202]
- ECENHK_06640: PTS system 2-O-a-mannosyl-D-glycerate specific transporter subunit IIABC [K11200; EC 2.7.1.195]
- ECENHK_05515: PTS system glucose-like transporter subunit IIB [K20118; EC 2.7.1.199]

Name of this pathway: Phosphotransferase system (PTS) - Enterobacter kobei ENHKU01
KEGG pathway eno02060
Class: Environmental Information Processing > Membrane transport

The phosphoenolpyruvate (PEP)-dependent phosphotransferase system (PTS) is a major mechanism used by bacteria for uptake of carbohydrates, particularly hexoses, hexitols, and disaccharides, where the source of energy is from PEP. The PTS consists of two general components, enzyme I (EI) and histidine phosphocarrier protein (HPr), and of membrane-bound sugar specific permeases (enzymes II). Each enzyme II (EII) complex consists of one or two hydrophobic integral membrane domains (domains C and D) and two hydrophilic domains (domains A and B). EII complexes may exist as distinct proteins or as a single multidomain protein. The PTS catalyzes the uptake of carbohydrates and their conversion into their respective phosphoesters during transport. There are four successive phosphoryl transfers in the PTS. Initial autophosphorylation of EI, using PEP as a substrate, is followed by transfer of the phosphoryl group from EI to HPr. EIIA catalyzes the self-phosphoryl transfer from HPr after which the phosphoryl group is transferred to histidine or cysteine residues of EIIB. The sugar is transported through the membrane-bound EIIC and is phosphorylated by the appropriate sugar-specific EIIB.
